Histidine metabolism in Niabella soli DSM 19437 JS13 8 DSM 19437
Subsystem of EMBL GEMs Niabella soli DSM 19437 JS13 8 DSM 19437, a genome-scale metabolic model of Niabella soli DSM 19437 JS13 8 DSM 19437. It holds 15 reactions and 15 genes.
The model file names no subsystems; reactions are grouped by the subsystem or pathway that their identifiers have in BiGG, VMH, KEGG or MetaCyc, so a group may be only a fragment of its pathway.

1. Allantoate amidinohydrolase  reversible, EC 3.5.3.4
   Allantoate + H2O <-> (-)-Ureidoglycolate + Urea  (cytosol)

2. Phosphoribosylpyrophosphate synthetase, EC 2.7.6.1
   ATP + Alpha-D-Ribose 5-phosphate <-> AMP + H+ + 5-Phospho-alpha-D-ribose 1-diphosphate  (cytosol)
   Genes: WP_025298654.1

3. ATP phosphoribosyltransferase, EC 2.4.2.17
   ATP + 5-Phospho-alpha-D-ribose 1-diphosphate -> Diphosphate + 1-(5-Phosphoribosyl)-ATP  (cytosol)
   Genes: WP_008582719.1

4. Phosphoribosyl-ATP pyrophosphatase, EC 3.6.1.31
   H2O + 1-(5-Phosphoribosyl)-ATP -> H+ + Diphosphate + 1-(5-Phosphoribosyl)-AMP  (cytosol)
   Genes: WP_008582703.1 or WP_008582718.1

5. Phosphoribosyl-AMP cyclohydrolase, EC 3.5.4.19
   H2O + 1-(5-Phosphoribosyl)-AMP -> 1-(5-Phosphoribosyl)-5-[(5-phosphoribosylamino)methylideneamino]imidazole-4-carboxamide  (cytosol)
   Genes: WP_008582703.1 or WP_008582718.1

6. 1-(5-phosphoribosyl)-5-[(5-phosphoribosylamino)methylideneamino)imidazole-4-carboxamide isomerase, EC 5.3.1.16
   1-(5-Phosphoribosyl)-5-[(5-phosphoribosylamino)methylideneamino]imidazole-4-carboxamide <-> 5-[(5-phospho-1-deoxyribulos-1-ylamino)methylideneamino]-1-(5-phosphoribosyl)imidazole-4-carboxamide  (cytosol)
   Genes: WP_008582709.1

7. Imidazole-glycerol-3-phosphate synthase, EC 4.1.3.-
   L-Glutamine + 5-[(5-phospho-1-deoxyribulos-1-ylamino)methylideneamino]-1-(5-phosphoribosyl)imidazole-4-carboxamide -> 5-Amino-1-(5-Phospho-D-ribosyl)imidazole-4-carboxamide + D-erythro-1-(Imidazol-4-yl)glycerol 3-phosphate + L-Glutamate + H+  (cytosol)
   Genes: WP_008582705.1 or (WP_008582047.1 and WP_008582705.1)

8. Imidazoleglycerol-phosphate dehydratase, EC 4.2.1.19
   D-erythro-1-(Imidazol-4-yl)glycerol 3-phosphate -> H2O + 3-(Imidazol-4-yl)-2-oxopropyl phosphate  (cytosol)
   Genes: WP_008582714.1

9. Histidinol-phosphate transaminase, EC 2.6.1.9
   L-Glutamate + 3-(Imidazol-4-yl)-2-oxopropyl phosphate -> 2-Oxoglutarate + L-Histidinol phosphate  (cytosol)
   Genes: WP_008582716.1

10. Histidinol-phosphatase, EC 3.1.3.15
   H2O + L-Histidinol phosphate -> L-Histidinol + Phosphate  (cytosol)
   Genes: WP_008582714.1 or WP_008587220.1

11. Histidinol dehydrogenase, EC 1.1.1.23
   H2O + L-Histidinol + 2 NAD+ -> 3 H+ + L-Histidine + 2 NADH  (cytosol)
   Genes: WP_008582718.1

12. Histidase r, EC 4.3.1.3
   L-Histidine -> Ammonium + Urocanate  (cytosol)
   Genes: WP_008586235.1 or WP_025298835.1

13. Urocanase, EC 4.2.1.49
   H2O + Urocanate -> 4-Imidazolone-5-propanoate  (cytosol)
   Genes: WP_025298833.1

14. Imidazolonepropionase, EC 3.5.2.7
   H2O + 4-Imidazolone-5-propanoate -> H+ + N-Formimidoyl-L-glutamate  (cytosol)
   Genes: WP_025298834.1

15. Formimidoylglutamase, EC 3.5.3.8
   H+ + H2O + N-Formimidoyl-L-glutamate -> L-Glutamate + Formamide  (cytosol)
   Genes: WP_008584215.1